Drug metabolism - other enzymes in unclassified Bacteroides (metagenomic species pangenome msp_1843)
Subsystem of Gut microbiome atlas model msp_1843, a genome-scale metabolic model of unclassified Bacteroides (metagenomic species pangenome msp_1843). It holds 7 reactions.
The model file names no subsystems; reactions are grouped by the subsystem or pathway that their identifiers have in BiGG, VMH, KEGG or MetaCyc, so a group may be only a fragment of its pathway.

- NH3 + Doxifluridine => H2O + H+ + 5'-Deoxy-5-fluorocytidine in the cytosol. 5'-deoxy-5-fluorocytidine aminohydrolase (EC 3.5.4.5), no gene assigned.
- Ribose 1-phosphate + 5-FU <=> Phosphate + H+ + 5-Fluorouridine in the cytosol. 5-fluorouridine:phosphate alpha-D-ribosyltransferase (EC 2.4.2.3), no gene assigned.
- ATP + 5-Fluorouridine <=> ADP + 5-Fluorouridine monophosphate in the cytosol. ATP:5-fluorouridine 5'-phosphotransferase (EC 2.7.1.48), no gene assigned.
- PRPP + 5-FU => PPi + 5-Fluorouridine monophosphate in the cytosol. 5-fluorouridine monophosphate:diphosphate (EC 2.4.2.10), no gene assigned.
- ATP + Floxuridine => ADP + 5-Fluorodeoxyuridine monophosphate in the cytosol. ATP:5-fluorodeoxyuridine 5'-phosphotransferase (EC 2.7.1.21), no gene assigned.
- H2O + NAD + 6-Thioinosine 5'-monophosphate <=> NADH + H+ + 6-Thioxanthine 5'-monophosphate in the cytosol. 6-thioinosine 5'-monophosphate:NAD+ oxidoreductase (EC 1.1.1.205), no gene assigned.
- PPi + AMP + L-Glutamate + H+ + 6-Thioguanosine monophosphate => H2O + ATP + L-Glutamine + 6-Thioxanthine 5'-monophosphate in the cytosol. 6-thioxanthine 5'-monophosphate:L-glutamine amido-ligase (EC 6.3.5.2), no gene assigned.